# Rpp30
Organism: Mus musculus (translated from human by orthology)
Evidence: text mining, prediction, high-throughput screens or automatic expansion of pathway diagrams; not curated as such by hand
Identifier: O88796
Protein name: Ribonuclease P protein subunit p30

Text-mined or predicted regulation:
- Egf (Pro-epidermal growth factor) acts on Rpp30 [BEL-Large-Corpus; PMID 17081983]
- E2f4 (Transcription factor E2F4) regulates transcription of Rpp30 [HTRIdb, PAZAR, DoRothEA confidence D; PMID 17531812]
- Transcription factors without a cited paper, each regulates transcription of Rpp30: Ets1, Foxa1, Stat1 [PAZAR, DoRothEA confidence D]
- Phosphorylation at Ser251 by Egf [BEL-Large-Corpus; PMID 17081983]